Protoporphyrin-IX biosynthesis in Halorubrum californiense DSM 19288

Class: Porphyrin-containing compound metabolism. Proteins placed by automatic annotation (unreviewed entries).

Sub-pathway: 5-aminolevulinate from L-glutamyl-tRNA(Glu)
Step 1 of 2: glutamyl-tRNA reductase (EC 1.2.1.70). Genes: hemA (C463_15320, M0DXR5)
  (S)-4-amino-5-oxopentanoate + tRNA(Glu) + NADP(+) = L-glutamyl-tRNA(Glu) + NADPH + H(+) [RHEA:12344]
Step 2 of 2: glutamate-1-semialdehyde 2,1-aminomutase (EC 5.4.3.8). Genes: hemL (C463_02391, M0EII4)
  (S)-4-amino-5-oxopentanoate = 5-aminolevulinate [RHEA:14265]

Sub-pathway: coproporphyrinogen-III from 5-aminolevulinate
Step 1 of 4: porphobilinogen synthase (EC 4.2.1.24). Genes: C463_13549 (M0E2J2)
  2 5-aminolevulinate = porphobilinogen + 2 H2O + H(+) [RHEA:24064]
